MapMan bin: Protein homeostasis > autophagy > initiation complex > kinase component ATG1
Species: Lolium perenne
Database: MapMan bin assignment (PLAZA 5.0)
Identifier: 19.3.1.1
Parent bin: Protein homeostasis > autophagy > initiation complex

Genes assigned to this bin (3):
- V3.Lp_chr4_0G27650
- V3.Lp_chr4_0G11988
- V3.Lp_chr4_0G22534
